Rouxiella badensis DSM 100043

Carbohydrate-active enzymes of this genome, by CAZy family (locus or protein name [GenBank protein]).
Taxonomy ID: 1646377
Lineage: cellular organisms; Bacteria; Pseudomonadati; Pseudomonadota; Gammaproteobacteria; Enterobacterales; Yersiniaceae; Rouxiella
Glycoside Hydrolases (GH) in 50 proteins; GlycosylTransferases (GT) in 41 proteins; Polysaccharide Lyases (PL) in 2 proteins; Carbohydrate Esterases (CE) in 3 proteins; Auxiliary Activitys (AA) in 1 proteins; Carbohydrate-Binding Modules (CBM) in 11 proteins

GH1 (3): O1V64_09785 (AscB) [WAT06299.1]; O1V64_16870 (fragment) [WAT03950.1]; O1V64_15255 [WAT03719.1]
GH3 (4): O1V64_20775 (NagZ) [WAT04541.1]; O1V64_14060 (fragment) [WAT03537.1]; O1V64_07200 (BglX) [WAT05935.1]; O1V64_14065 (fragment) [WAT03538.1]
GH4 (3): O1V64_15680 [WAT03774.1]; O1V64_18135 [WAT04148.1]; O1V64_09340 [WAT06234.1]
GH10 (1): O1V64_18160 [WAT04152.1]
GH13 (5): O1V64_02100 (fragment) [WAT06707.1]; O1V64_02105 (fragment) [WAT06708.1]; O1V64_18125 (fragment) [WAT04146.1]; O1V64_02110 (fragment) [WAT05226.1]; O1V64_18120 [WAT04145.1]
GH18 (1): O1V64_00945 (fragment) [WAT05079.1]
GH18+CBM12 (1): O1V64_12135 [WAT06635.1]
GH18+CBM73 (1): O1V64_00950 (fragment) [WAT05080.1]
GH19 (1): O1V64_11045 [WAT06477.1]
GH20 (1): O1V64_02030 [WAT05219.1]
GH23 (4): O1V64_20315 [WAT06882.1]; O1V64_07950 (MltC) [WAT06040.1]; O1V64_14965 [WAT03671.1]; O1V64_01815 (SltY) [WAT05194.1]
GH23+CBM50+CBM50 (1): O1V64_09285 (MltD) [WAT06226.1]
GH24 (3): O1V64_21125 [WAT04605.1]; O1V64_00295 [WAT03296.1]; O1V64_00420 [WAT03184.1]
GH28 (2): O1V64_07310 (fragment) [WAT05953.1]; O1V64_07315 (fragment) [WAT05954.1]
GH32 (2): O1V64_18105 [WAT04143.1]; O1V64_13155 [WAT03404.1]
GH37 (1): O1V64_02025 (TreF) [WAT05218.1]
GH42 (2): O1V64_07880 (fragment) [WAT06034.1]; O1V64_07875 (fragment) [WAT06033.1]
GH43 (2): O1V64_07290 (fragment) [WAT05949.1]; O1V64_01360 [WAT05133.1]
GH77 (1): O1V64_05815 (MalQ) [WAT05749.1]
GH78 (1): O1V64_18480 [WAT04203.1]
GH102 (1): O1V64_08865 (MltA) [WAT06164.1]
GH103 (2): O1V64_00900 (MltB) [WAT05073.1]; O1V64_18070 [WAT04138.1]
GH123 (2): O1V64_07800 (fragment) [WAT06025.1]; O1V64_07795 (fragment) [WAT06024.1]
GH186 (3): O1V64_20985 [WAT04579.1]; O1V64_13590 [WAT03469.1]; O1V64_01215 (fragment) [WAT06695.1]
GHnc (1): O1V64_20820 (MltG) [WAT04549.1]
GT1 (2): O1V64_12540 [WAT03319.1]; O1V64_18370 [WAT04183.1]
GT2 (12): O1V64_12290 [WAT06660.1]; O1V64_14435 [WAT06820.1]; O1V64_07265 (fragment) [WAT05945.1]; O1V64_07270 [WAT05946.1]; O1V64_06540 [WAT05851.1]; O1V64_07255 [WAT05943.1]; O1V64_14410 [WAT03585.1]; O1V64_20245 (ArnC) [WAT04467.1]; O1V64_20980 (MdoH) [WAT04578.1]; O1V64_12940 [WAT03371.1]; O1V64_07260 (fragment) [WAT05944.1]; O1V64_04095 [WAT05496.1]
GT4 (3): O1V64_07250 [WAT05942.1]; O1V64_14665 [WAT03620.1]; O1V64_04085 [WAT05494.1]
GT4+GT4+GTnc (1): O1V64_14660 [WAT03619.1]
GT5 (1): O1V64_05760 (GlgA) [WAT05743.1]
GT9 (6): O1V64_04075 (RfaQ) [WAT05493.1]; O1V64_16935 (fragment) [WAT03958.1]; O1V64_04055 (RfaC) [WAT05489.1]; O1V64_04065 [WAT05491.1]; O1V64_19710 [WAT04392.1]; O1V64_16930 (fragment) [WAT03957.1]
GT14 (1): O1V64_07295 [WAT05950.1]
GT19 (1): O1V64_09035 (LpxB) [WAT06193.1]
GT25 (1): O1V64_16925 (fragment) [WAT03956.1]
GT28 (1): O1V64_01465 (MurG) [WAT05145.1]
GT30 (1): O1V64_04090 (WaaA) [WAT05495.1]
GT35 (1): O1V64_05810 (MalP) [WAT05748.1]
GT51 (3): O1V64_09975 (PbpC) [WAT06778.1]; O1V64_02255 (MtgA) [WAT05245.1]; O1V64_01175 (MrcB) [WAT05109.1]
GT56 (1): O1V64_03620 [WAT05436.1]
GT73 (1): O1V64_04060 [WAT05490.1]
GT81 (1): O1V64_17390 [WAT04023.1]
GT83 (1): O1V64_20230 (ArnT) [WAT04466.1]
GT120 (1): O1V64_03615 (WzyE) [WAT05435.1]
GT124 (1): O1V64_07280 (fragment) [WAT05948.1]
PL9 (2): O1V64_17560 (fragment) [WAT04050.1]; O1V64_17555 (fragment) [WAT04049.1]
CE4 (1): O1V64_09330 (PuuE) [WAT06232.1]
CE8 (1): O1V64_22540 [WAT04796.1]
CE9 (1): O1V64_22920 (NagA) [WAT04844.1]
AA10+CBM5 (1): O1V64_12675 (fragment) [WAT06807.1]
CBM5 (3): O1V64_08140 [WAT06758.1]; O1V64_13995 [WAT03528.1]; O1V64_08320 [WAT06088.1]
CBM48+GH13 (1): O1V64_17365 (GlgX) [WAT04018.1]
CBM50 (1): O1V64_18245 (MepM) [WAT04166.1]
CBM50+CBM50 (1): O1V64_06685 (AmiB) [WAT05864.1]
CBM73 (1): O1V64_01855 [WAT05197.1]